Lipoic acid metabolism - Rickettsia felis
KEGG pathway rfe00785
Organism: Rickettsia felis (Prokaryotes > Bacteria > Alphaproteobacteria > Rickettsia)
The steps and any description are KEGG's general ones. This genome's genes are matched to them by orthology.
Class: Metabolism > Metabolism of cofactors and vitamins

## Pyruvate oxidation, pyruvate => acetyl-CoA (module M00307, complete in this genome)
1. Pyruvate + Thiamin diphosphate => 2-(alpha-Hydroxyethyl)thiamine diphosphate. Pyruvate + Thiamin diphosphate <=> 2-(alpha-Hydroxyethyl)thiamine diphosphate + CO2 (R00014, EC 1.2.4.1). Catalysed by pyruvate dehydrogenase E1 component subunit alpha: pdhA (RF_1020); pyruvate dehydrogenase E1 component subunit beta: pdhB (RF_1019).
2. 2-(alpha-Hydroxyethyl)thiamine diphosphate + Enzyme N6-(lipoyl)lysine <=> [Dihydrolipoyllysine-residue acetyltransferase] S-acetyldihydrolipoyllysine + Thiamin diphosphate (R03270, EC 1.2.4.1). Catalysed by pyruvate dehydrogenase E1 component subunit alpha: pdhA; pyruvate dehydrogenase E1 component subunit beta: pdhB.
3. [Dihydrolipoyllysine-residue acetyltransferase] S-acetyldihydrolipoyllysine => Acetyl-CoA + Enzyme N6-(dihydrolipoyl)lysine. Acetyl-CoA + Enzyme N6-(dihydrolipoyl)lysine <=> CoA + [Dihydrolipoyllysine-residue acetyltransferase] S-acetyldihydrolipoyllysine (R02569, EC 2.3.1.12). Catalysed by pyruvate dehydrogenase E2 component (dihydrolipoyllysine-residue acetyltransferase): pdhC (RF_0761).
Alternative to steps 1-3: Pyruvate => Acetyl-CoA. Pyruvate + CoA + NAD+ <=> Acetyl-CoA + CO2 + NADH + H+ (R00209, EC 1.2.1.104). Catalysed by pyruvate dehydrogenase E1 component subunit alpha: pdhA; pyruvate dehydrogenase E1 component subunit beta: pdhB; dihydrolipoyl dehydrogenase: lpdA2 (RF_0807), lpdA1 (RF_1270); pyruvate dehydrogenase E2 component (dihydrolipoyllysine-residue acetyltransferase): pdhC.
4. Enzyme N6-(dihydrolipoyl)lysine <=> Enzyme N6-(lipoyl)lysine. Enzyme N6-(dihydrolipoyl)lysine + NAD+ <=> Enzyme N6-(lipoyl)lysine + NADH + H+ (R07618, EC 1.8.1.4). Catalysed by dihydrolipoyl dehydrogenase: lpdA2, lpdA1.

## Lipoic acid biosynthesis, plants and bacteria, octanoyl-ACP => dihydrolipoyl-E2/H (module M00881, complete in this genome)
1. Octanoyl-[acp] => [Lipoyl-carrier protein E2]-N6-octanoyl-L-lysine. Octanoyl-[acp] + Lipoyl-carrier protein E2 <=> [Lipoyl-carrier protein E2]-N6-octanoyl-L-lysine + Acyl-carrier protein (R12427, EC 2.3.1.181). Catalysed by lipoyl(octanoyl) transferase: lipB (RF_1383).
2. [Lipoyl-carrier protein E2]-N6-octanoyl-L-lysine => Enzyme N6-(dihydrolipoyl)lysine. [Lipoyl-carrier protein E2]-N6-octanoyl-L-lysine + [Fe-S] cluster scaffold protein carrying a [4Fe-4S]2+ cluster + 2 S-Adenosyl-L-methionine + 2 Reduced [2Fe-2S] ferredoxin + 8 H+ <=> Enzyme N6-(dihydrolipoyl)lysine + [Fe-S] cluster scaffold protein + 2 Hydrogen sulfide + 4 Fe2+ + 2 L-Methionine + 2 5'-Deoxyadenosine + 2 Oxidized [2Fe-2S] ferredoxin (R12423, EC 2.8.1.8). Catalysed by lipoyl synthase: lipA (RF_1187).
3. From the substrate of step 1: Octanoyl-[acp] => [Glycine cleavage system H]-N6-octanoyl-L-lysine. Octanoyl-[acp] + Glycine cleavage system H <=> [Glycine cleavage system H]-N6-octanoyl-L-lysine + Acyl-carrier protein (R12428, EC 2.3.1.181). Catalysed by lipoyl(octanoyl) transferase: lipB.
4. [Glycine cleavage system H]-N6-octanoyl-L-lysine => Dihydrolipoylprotein. [Glycine cleavage system H]-N6-octanoyl-L-lysine + [Fe-S] cluster scaffold protein carrying a [4Fe-4S]2+ cluster + 2 S-Adenosyl-L-methionine + 2 Reduced [2Fe-2S] ferredoxin + 8 H+ <=> Dihydrolipoylprotein + [Fe-S] cluster scaffold protein + 2 Hydrogen sulfide + 4 Fe2+ + 2 L-Methionine + 2 5'-Deoxyadenosine + 2 Oxidized [2Fe-2S] ferredoxin (R12424, EC 2.8.1.8). Catalysed by lipoyl synthase: lipA.

## Further reactions
Dihydrolipoylprotein <=> Lipoylprotein. Dihydrolipoylprotein + NAD+ <=> Lipoylprotein + NADH + H+ (R03815, EC 1.8.1.4). Catalysed by dihydrolipoyl dehydrogenase: lpdA2, lpdA1.
2-Oxoglutarate + Thiamin diphosphate => 3-Carboxy-1-hydroxypropyl-ThPP. 2-Oxoglutarate + Thiamin diphosphate <=> 3-Carboxy-1-hydroxypropyl-ThPP + CO2 (R00621, EC 1.2.4.2). Catalysed by 2-oxoglutarate dehydrogenase E1 component: sucA (RF_1092).
3-Carboxy-1-hydroxypropyl-ThPP + Enzyme N6-(lipoyl)lysine <=> [Dihydrolipoyllysine-residue succinyltransferase] S-succinyldihydrolipoyllysine + Thiamin diphosphate (R03316, EC 1.2.4.2). Catalysed by 2-oxoglutarate dehydrogenase E1 component: sucA.
[Dihydrolipoyllysine-residue succinyltransferase] S-glutaryldihydrolipoyllysine => Enzyme N6-(dihydrolipoyl)lysine + Glutaryl-CoA. Glutaryl-CoA + Enzyme N6-(dihydrolipoyl)lysine <=> CoA + [Dihydrolipoyllysine-residue succinyltransferase] S-glutaryldihydrolipoyllysine (R02571, EC 2.3.1.61). Catalysed by 2-oxoglutarate dehydrogenase E2 component (dihydrolipoamide succinyltransferase): sucB (RF_1093).
[Dihydrolipoyllysine-residue succinyltransferase] S-succinyldihydrolipoyllysine => Succinyl-CoA + Enzyme N6-(dihydrolipoyl)lysine. Succinyl-CoA + Enzyme N6-(dihydrolipoyl)lysine <=> CoA + [Dihydrolipoyllysine-residue succinyltransferase] S-succinyldihydrolipoyllysine (R02570, EC 2.3.1.61). Catalysed by 2-oxoglutarate dehydrogenase E2 component (dihydrolipoamide succinyltransferase): sucB.

## Modules complete in this genome
Pyruvate oxidation, pyruvate => acetyl-CoA (M00307)
Lipoic acid biosynthesis, plants and bacteria, octanoyl-ACP => dihydrolipoyl-E2/H (M00881)
